Vesicle trafficking > endocytic trafficking > clathrin-independent machinery > adapter protein (Flotillin)
Asparagus officinalis, MapMan bin assignment (PLAZA 5.0)

Identifier: 22.4.5.1
Parent bin: Vesicle trafficking > endocytic trafficking > clathrin-independent machinery

Genes assigned to this bin (4):
evm.TU.AsparagusV1_01.3219.V1.1, evm.TU.AsparagusV1_01.3221.V1.1, evm.TU.AsparagusV1_01.3267.V1.1, evm.TU.AsparagusV1_10.209.V1.1
